Menaquinone biosynthesis in Bordetella genomosp. 5

Class: Quinol/quinone metabolism. Proteins placed by automatic annotation (unreviewed entries).

Sub-pathway: menaquinol from 1,4-dihydroxy-2-naphthoate
Step 2 of 2: demethylmenaquinone methyltransferase (EC 2.1.1.163); 2-methoxy-6-polyprenyl-1,4-benzoquinol methylase (EC 2.1.1.201). Genes: ubiE (CAL25_03310, A0A261U1R8)
  a 2-demethylmenaquinol + S-adenosyl-L-methionine = a menaquinol + S-adenosyl-L-homocysteine + H(+) [RHEA:42640]
  a 2-methoxy-6-(all-trans-polyprenyl)benzene-1,4-diol + S-adenosyl-L-methionine = a 5-methoxy-2-methyl-3-(all-trans-polyprenyl)benzene-1,4-diol + S-adenosyl-L-homocysteine + H(+) [RHEA:28286]
